Lipoteichoic acid biosynthesis in Paenilisteria weihenstephanensis

Class: Cell wall biogenesis. Proteins placed by automatic annotation (unreviewed entries).

Member: D-alanine--[D-alanyl-carrier protein] ligase (EC 6.2.1.54). Genes: dltA (UE46_12220, A0A1S7FW98)
  holo-[D-alanyl-carrier protein] + D-alanine + ATP = D-alanyl-[D-alanyl-carrier protein] + AMP + diphosphate [RHEA:55132]
Other members. Genes: dltC (UE46_12230, A0A1S7FWA3), UE46_12235 (A0A1S7FWL1), UE46_12225 (A0A1S7FWL2)
